Organism: Penicillium roqueforti FM164. Proteins placed by automatic annotation (unreviewed entries).

Sub-pathway: L-histidine from 5-phospho-alpha-D-ribose 1-diphosphate
Step 3 of 9: phosphoribosyl-AMP cyclohydrolase (EC 3.5.4.19); phosphoribosyl-ATP diphosphatase (EC 3.6.1.31); histidinol dehydrogenase (EC 1.1.1.23). Genes: his-3 (PROQFM164_S03g001437, W6QYT9)
  1-(5-phospho-beta-D-ribosyl)-5'-AMP + H2O = 1-(5-phospho-beta-D-ribosyl)-5-[(5-phospho-beta-D-ribosylamino)methylideneamino]imidazole-4-carboxamide [RHEA:20049]
  1-(5-phospho-beta-D-ribosyl)-ATP + H2O = 1-(5-phospho-beta-D-ribosyl)-5'-AMP + diphosphate + H(+) [RHEA:22828]
  L-histidinol + 2 NAD(+) + H2O = L-histidine + 2 NADH + 3 H(+) [RHEA:20641]
Step 4 of 9: 1-(5-phosphoribosyl)-5-[(5-phosphoribosylamino)methylideneamino]imidazole-4-carboxamide isomerase (EC 5.3.1.16). Genes: his-6 (PROQFM164_S04g000651, W6QH84)
  1-(5-phospho-beta-D-ribosyl)-5-[(5-phospho-beta-D-ribosylamino)methylideneamino]imidazole-4-carboxamide = 5-[(5-phospho-1-deoxy-D-ribulos-1-ylimino)methylamino]-1-(5-phospho-beta-D-ribosyl)imidazole-4-carboxamide [RHEA:15469]
Step 5 of 9: imidazole glycerol-phosphate synthase (EC 4.3.2.10); glutaminase (EC 3.5.1.2). Genes: hisHF (PROQFM164_S01g003023, W6PZQ9)
  5-[(5-phospho-1-deoxy-D-ribulos-1-ylimino)methylamino]-1-(5-phospho-beta-D-ribosyl)imidazole-4-carboxamide + L-glutamine = D-erythro-1-(imidazol-4-yl)glycerol 3-phosphate + 5-amino-1-(5-phospho-beta-D-ribosyl)imidazole-4-carboxamide + L-glutamate + H(+) [RHEA:24793]
  L-glutamine + H2O = L-glutamate + NH4(+) [RHEA:15889]
Step 6 of 9: imidazoleglycerol-phosphate dehydratase (EC 4.2.1.19). Genes: HIS3 (PROQFM164_S06g000491, W6QTQ1)
  D-erythro-1-(imidazol-4-yl)glycerol 3-phosphate = 3-(imidazol-4-yl)-2-oxopropyl phosphate + H2O [RHEA:11040]
Step 8 of 9: histidinol-phosphatase (EC 3.1.3.15). Genes: PROQFM164_S01g000567 (W6PRF7)
  L-histidinol phosphate + H2O = L-histidinol + phosphate [RHEA:14465]

Pathway: L-histidine biosynthesis (amino-acid biosynthesis) in Penicillium roqueforti FM164.
